Organism: Homarus americanus. Proteins placed by automatic annotation (unreviewed entries).

Sub-pathway: orotate from (S)-dihydroorotate (quinone route)
Step 1 of 1: dihydroorotate dehydrogenase (quinone) (EC 1.3.5.2). Genes: Dhod-L2 (Hamer_G020781, A0A8J5TN68)
  (S)-dihydroorotate + a quinone = orotate + a quinol [RHEA:30187]

Pathway: UMP biosynthesis via de novo pathway (pyrimidine metabolism) in Homarus americanus.
